# Oxidative phosphorylation - Halanaerobium hydrogeniformans
KEGG pathway has00190
Organism: Halanaerobium hydrogeniformans (Prokaryotes > Bacteria > Clostridia > Halanaerobium)
Projected from a reference pathway through KEGG orthologs, so not all of it need apply to this organism.
Class: Metabolism > Energy metabolism

Reactions
  Ubiquinone + NADH + H+ => Ubiquinol + NAD+. Ubiquinone + NADH + H+ + 4 H+ <=> Ubiquinol + NAD+ + 4 H+ (R11945, EC 7.1.1.2). Catalysed by NADH-quinone oxidoreductase subunit E: Halsa_1770; NADH-quinone oxidoreductase subunit F: Halsa_1769; NADH-quinone oxidoreductase subunit G: Halsa_1768; NADH-quinone oxidoreductase subunit M: Halsa_0696.

Other genes on the map
  Halsa_0186: Inorganic diphosphatase [K01507; EC 3.6.1.1]
  Halsa_0396: ATP synthase F0, A subunit [K02108]
  Halsa_0397: ATP synthase F0, C subunit [K02110]
  Halsa_0399: ATP synthase F0, C subunit [K02110]
  Halsa_0400: ATP synthase F0, B subunit [K02109]
  Halsa_0401: ATP synthase F1, delta subunit [K02113]
  Halsa_0402: ATP synthase F1, alpha subunit [K02111; EC 7.1.2.2, 7.2.2.1]
  Halsa_0403: ATP synthase F1, gamma subunit [K02115]
  Halsa_0404: ATP synthase F1, beta subunit [K02112; EC 7.1.2.2, 7.2.2.1]
  Halsa_0405: ATP synthase F1, epsilon subunit [K02114]
  Halsa_0885: FAD-dependent pyridine nucleotide-disulfide oxidoreductase [K03885; EC 1.6.5.9]

Modules complete in this genome
  F-type ATPase, prokaryotes and chloroplasts (M00157)
